Propanoate degradation in Nesterenkonia aurantiaca

Class: Organic acid metabolism. Proteins placed by automatic annotation (unreviewed entries).

Member: aconitate hydratase (EC 4.2.1.3). Genes: EV640_10424 (A0A4V3ECP3)
  citrate = D-threo-isocitrate [RHEA:10336]
Member: methylisocitrate lyase (EC 4.1.3.30). Genes: EV640_104231 (A0A4R7G477)
  (2S,3R)-3-hydroxybutane-1,2,3-tricarboxylate = pyruvate + succinate [RHEA:16809]
Member: 3-isopropylmalate dehydratase (EC 4.2.1.33). Genes: leuC (EV640_105197, A0A4R7G3F1)
  (2R,3S)-3-isopropylmalate = (2S)-2-isopropylmalate [RHEA:32287]
